Pathway: Pantothenate and CoA biosynthesis - Flavobacterium faecale
KEGG pathway ffa00770
Organism: Flavobacterium faecale (Prokaryotes > Bacteria > Bacteroidota > Flavobacterium)
Projected from a reference pathway through KEGG orthologs, so not all of it need apply to this organism.
Class: Metabolism > Metabolism of cofactors and vitamins

[Pantothenate biosynthesis, valine/L-aspartate => pantothenate (module M00119, complete in this genome)]
1. L-Valine <=> 3-Methyl-2-oxobutanoic acid. L-Valine + 2-Oxoglutarate <=> 3-Methyl-2-oxobutanoic acid + L-Glutamate (R01214, EC 2.6.1.42). Catalysed by branched-chain amino acid aminotransferase: FFWV33_19050, FFWV33_08755.
2. 3-Methyl-2-oxobutanoic acid => 2-Dehydropantoate. 5,10-Methylenetetrahydrofolate + 3-Methyl-2-oxobutanoic acid + H2O <=> Tetrahydrofolate + 2-Dehydropantoate (R01226, EC 2.1.2.11). Catalysed by 3-methyl-2-oxobutanoate hydroxymethyltransferase: FFWV33_16195.
3. 2-Dehydropantoate <=> (R)-Pantoate. (R)-Pantoate + NADP+ <=> 2-Dehydropantoate + NADPH + H+ (R02472, EC 1.1.1.169). Catalysed by 2-dehydropantoate 2-reductase: FFWV33_14115.
4. New starting compound: L-Aspartate => beta-Alanine. L-Aspartate <=> beta-Alanine + CO2 (R00489, EC 4.1.1.11). Catalysed by aspartate 1-decarboxylase: FFWV33_03410.
5. (R)-Pantoate + beta-Alanine => Pantothenate. ATP + (R)-Pantoate + beta-Alanine <=> AMP + Diphosphate + Pantothenate (R02473, EC 6.3.2.1). Catalysed by pantoate--beta-alanine ligase: FFWV33_03405.

[Coenzyme A biosynthesis, pantothenate => CoA (module M00120, complete in this genome)]
1. Pantothenate => D-4'-Phosphopantothenate. ATP + Pantothenate <=> ADP + D-4'-Phosphopantothenate (R03018, EC 2.7.1.33). Catalysed by type III pantothenate kinase: FFWV33_06425.
2. D-4'-Phosphopantothenate => (R)-4'-Phosphopantothenoyl-L-cysteine. CTP + D-4'-Phosphopantothenate + L-Cysteine <=> CMP + Diphosphate + (R)-4'-Phosphopantothenoyl-L-cysteine (R04231, EC 6.3.2.5). Catalysed by phosphopantothenoylcysteine decarboxylase / phosphopantothenate---cysteine ligase: FFWV33_13335.
3. (R)-4'-Phosphopantothenoyl-L-cysteine => Pantetheine 4'-phosphate. (R)-4'-Phosphopantothenoyl-L-cysteine <=> Pantetheine 4'-phosphate + CO2 (R03269, EC 4.1.1.36). Catalysed by phosphopantothenoylcysteine decarboxylase / phosphopantothenate---cysteine ligase: FFWV33_13335.
4. Pantetheine 4'-phosphate <=> Dephospho-CoA. ATP + Pantetheine 4'-phosphate <=> Diphosphate + Dephospho-CoA (R03035, EC 2.7.7.3). Catalysed by pantetheine-phosphate adenylyltransferase: FFWV33_11410.
5. Dephospho-CoA => CoA. ATP + Dephospho-CoA <=> ADP + CoA (R00130, EC 2.7.1.24). Catalysed by dephospho-CoA kinase: FFWV33_12680.

[Further reactions]
* 3-Aminopropanal => beta-Alanine. 3-Aminopropanal + NAD+ + H2O <=> beta-Alanine + NADH + H+ (R00904, EC 1.2.1.3). Catalysed by aldehyde dehydrogenase (NAD+): FFWV33_04370.
* CoA + Apo-[acyl-carrier protein] => Acyl-carrier protein + Adenosine 3',5'-bisphosphate. CoA + Apo-[acyl-carrier protein] <=> Adenosine 3',5'-bisphosphate + Acyl-carrier protein (R01625, EC 2.7.8.-). Catalysed by 4'-phosphopantetheinyl transferase: FFWV33_11995.
* Acyl-carrier protein => Pantetheine 4'-phosphate + Apo-[acyl-carrier protein]. Acyl-carrier protein + H2O <=> Pantetheine 4'-phosphate + Apo-[acyl-carrier protein] (R01623, EC 3.1.4.14). Catalysed by acyl carrier protein phosphodiesterase: FFWV33_13230.
* Pyruvate => (S)-2-Acetolactate. (S)-2-Acetolactate + CO2 <=> 2 Pyruvate (R00226, EC 2.2.1.6). Catalysed by acetolactate synthase I/II/III large subunit: FFWV33_12610; acetolactate synthase I/III small subunit: FFWV33_12615.
* (S)-2-Acetolactate => (R)-2,3-Dihydroxy-3-methylbutanoate. (R)-2,3-Dihydroxy-3-methylbutanoate + NADP+ <=> (S)-2-Acetolactate + NADPH + H+ (R04439, EC 1.1.1.86). Catalysed by ketol-acid reductoisomerase: FFWV33_12620.
* (R)-2,3-Dihydroxy-3-methylbutanoate => 3-Methyl-2-oxobutanoic acid. (R)-2,3-Dihydroxy-3-methylbutanoate <=> 3-Methyl-2-oxobutanoic acid + H2O (R04441, EC 4.2.1.9). Catalysed by dihydroxy-acid dehydratase: FFWV33_12605.
* Pantetheine => Pantetheine 4'-phosphate. ATP + Pantetheine <=> ADP + Pantetheine 4'-phosphate (R02971, EC 2.7.1.33). Catalysed by type III pantothenate kinase: FFWV33_06425.
* N-((R)-Pantothenoyl)-L-cysteine => (R)-4'-Phosphopantothenoyl-L-cysteine. ATP + N-((R)-Pantothenoyl)-L-cysteine <=> ADP + (R)-4'-Phosphopantothenoyl-L-cysteine (R04391, EC 2.7.1.33). Catalysed by type III pantothenate kinase: FFWV33_06425.

[Modules complete in this genome]
* Valine/isoleucine biosynthesis, pyruvate => valine / 2-oxobutanoate => isoleucine (M00019)
* Pantothenate biosynthesis, valine/L-aspartate => pantothenate (M00119)
* Coenzyme A biosynthesis, pantothenate => CoA (M00120)
